Organism: Paramuribaculum intestinale DSM 100764, genome GCF_030759015.1 (Bacteroidota); 4 of 10 orthologous groups of one pathway present.

- PorA, Pyruvate:ferredoxin oxidoreductase or related 2-oxoacid:ferredoxin oxidoreductase, alpha subunit (COG0674; EC 1.2.7.1): NF347_RS06960 (WP_107035206.1, 1167 aa), NF347_RS10295 (WP_107035942.1, 362 aa), NF347_RS11420 (WP_107035067.1, 618 aa), NF347_RS12945 (WP_107036445.1, 1188 aa)
  2 oxidized [2Fe-2S]-[ferredoxin] + pyruvate + CoA = 2 reduced [2Fe-2S]-[ferredoxin] + acetyl-CoA + CO2 + H(+)
- PorB, Pyruvate:ferredoxin oxidoreductase or related 2-oxoacid:ferredoxin oxidoreductase, beta subunit (COG1013; EC 1.2.7.1): NF347_RS06960 (WP_107035206.1, 1167 aa), NF347_RS10300 (WP_107035871.1, 257 aa), NF347_RS11425 (WP_107034936.1, 337 aa), NF347_RS12945 (WP_107036445.1, 1188 aa)
  2 oxidized [2Fe-2S]-[ferredoxin] + pyruvate + CoA = 2 reduced [2Fe-2S]-[ferredoxin] + acetyl-CoA + CO2 + H(+)
- PorG, Pyruvate:ferredoxin oxidoreductase or related 2-oxoacid:ferredoxin oxidoreductase, gamma subunit (COG1014; EC 1.2.7.1): NF347_RS06960 (WP_107035206.1, 1167 aa), NF347_RS10305 (WP_107035870.1, 180 aa), NF347_RS11420 (WP_107035067.1, 618 aa), NF347_RS12945 (WP_107036445.1, 1188 aa)
  2 oxidized [2Fe-2S]-[ferredoxin] + pyruvate + CoA = 2 reduced [2Fe-2S]-[ferredoxin] + acetyl-CoA + CO2 + H(+)
- PorD, Pyruvate:ferredoxin oxidoreductase or related 2-oxoacid:ferredoxin oxidoreductase, delta subunit (COG1144; EC 1.2.7.1): NF347_RS06960 (WP_107035206.1, 1167 aa)
  2 oxidized [2Fe-2S]-[ferredoxin] + pyruvate + CoA = 2 reduced [2Fe-2S]-[ferredoxin] + acetyl-CoA + CO2 + H(+)
Not found in this genome: AcoB (COG0022), AceF (COG0508), AcoA (COG1071), PflD (COG1882), AceE (COG2609), PDC1 (COG3961)

Pathway or system: Pyruvate oxidation.
